One subsystem of 1499973.35 (emmamglass/ProbioticsAndWomensHealth), a genome-scale metabolic model of Escherichia marmotae: 8 reactions and 11 genes.
The model file names no subsystems; reactions are grouped by the subsystem or pathway that their identifiers have in BiGG, VMH, KEGG or MetaCyc, so a group may be only a fragment of its pathway.
Gene identifiers with a prefix, such as bhm:D558_0941, appear to be sequence matches in KEGG and can belong to other species.

1. (S)-2-Hydroxy-2-Phenylacetate:Acceptor 2-Oxidoreductase, EC 1.1.99.31
   (S)-Mandelate + FMN <=> FMNH2 + Benzoylformate  (cytosol)
   Genes: bhm:D558_0941

2. 4-Hydroxybenzoate Carboxy-Lyase (Phenol-Forming), EC 4.1.1.61
   4-Hydroxybenzoate + H+ => Phenol + CO2  (cytosol)
   Genes: elo:EC042_2552

3. 3-hydroxy-5-oxohexanoyl-CoA:acetate CoA-transferase, EC 2.8.3.-, 2.8.3.8
   3-Hydroxy-5-oxohexanoate + Acetyl-CoA <=> 3-Hydroxy-5-oxohexanoyl-CoA + Acetate  (cytosol)
   Genes: ema:C1192_03780 or eco:b2221 or ema:C1192_00780

4. Acylamide aminohydrolase, EC 3.5.1.4
   Benzamide + H2O => NH3 + Benzoate  (cytosol)
   Genes: lagg:B0E33_10030 or vei:Veis_0353

5. anthranilyl-CoA,NADH:oxygen oxidoreductase (de-aromatizing), EC 1.14.13.40
   Anthranilyl-CoA + 2 NADPH + O2 + 2 H+ => 2-Amino-5-oxo-cyclohex-1-enecarboxy-CoA + H2O + 2 NADP  (cytosol)
   Genes: serw:FY030_15410

6. anthranilyl-CoA,NADH:oxygen oxidoreductase (de-aromatizing), EC 1.14.13.40
   2 NADH + O2 + 2 H+ + Anthranilyl-CoA => 2-Amino-5-oxo-cyclohex-1-enecarboxy-CoA + H2O + 2 NAD  (cytosol)
   Genes: serw:FY030_15410

7. Benzoyl phosphate phosphohydrolase, EC 3.6.1.7
   Benzoyl phosphate + H2O => Phosphate + H+ + Benzoate  (cytosol)
   Genes: pecq:AD017_30410 or ema:C1192_07390

8. vanillin:NAD oxidoreductase, EC 1.2.1.67
   H2O + NAD + Vanillin <=> Vanillate + NADH + 2 H+  (cytosol)
   Genes: phr:C6569_00880

Subsystem: Aminobenzoate degradation